Pathway: Nicotinate and nicotinamide metabolism - Methanoplanus endosymbiosus
KEGG pathway mend00760
Organism: Methanoplanus endosymbiosus (Prokaryotes > Archaea > Methanobacteriota > Methanoplanus)
Genes are placed on KEGG's reference pathway by orthology. The organism may not use every step.
Class: Metabolism > Metabolism of cofactors and vitamins

NAD biosynthesis, aspartate => quinolinate => NAD (module M00115, partly present):
Step 1: L-Aspartate => Iminoaspartate. L-Aspartate + NAD+ <=> Iminoaspartate + NADH + H+ (R07410, EC 1.4.1.21). Catalysed by aspartate dehydrogenase: nadX (L6E24_08985). Alternatively: L-Aspartate + NADP+ <=> Iminoaspartate + NADPH + H+ (R07407, EC 1.4.1.21). Catalysed by aspartate dehydrogenase: nadX.
Step 2: Iminoaspartate => Quinolinate. Quinolinate + 2 H2O + Orthophosphate <=> Iminoaspartate + Glycerone phosphate (R04292, EC 2.5.1.72). Catalysed by quinolinate synthase: nadA (L6E24_08990).
Step 3: Quinolinate => Nicotinate D-ribonucleotide. Nicotinate D-ribonucleotide + Diphosphate + CO2 <=> Quinolinate + 5-Phospho-alpha-D-ribose 1-diphosphate (R03348, EC 2.4.2.19). Catalysed by nicotinate-nucleotide pyrophosphorylase (carboxylating): nadC (L6E24_08995).
Step 4: Nicotinate D-ribonucleotide <=> Deamino-NAD+. ATP + Nicotinate D-ribonucleotide <=> Diphosphate + Deamino-NAD+ (R03005, EC 2.7.7.1). Catalysed by nicotinamide-nucleotide adenylyltransferase: L6E24_09980.
Step 5: Deamino-NAD+ => NAD+. ATP + Deamino-NAD+ + Ammonia <=> AMP + Diphosphate + NAD+ (R00189, EC 6.3.1.5). Catalysed by NAD+ synthase: L6E24_08885.

Further reactions:
Succinate semialdehyde => Succinate. Succinate semialdehyde + NAD+ + H2O <=> Succinate + NADH + H+ (R00713, EC 1.2.1.16). Catalysed by succinate-semialdehyde dehydrogenase / glutarate-semialdehyde dehydrogenase: L6E24_09160.
Succinate semialdehyde => Succinate. Succinate semialdehyde + NADP+ + H2O <=> Succinate + NADPH + H+ (R00714, EC 1.2.1.16, 1.2.1.79). Catalysed by succinate-semialdehyde dehydrogenase / glutarate-semialdehyde dehydrogenase: L6E24_09160.
Nicotinate D-ribonucleotide <=> Nicotinate. Nicotinate D-ribonucleotide + Diphosphate + ADP + Orthophosphate <=> Nicotinate + 5-Phospho-alpha-D-ribose 1-diphosphate + ATP + H2O + H+ (R01724, EC 6.3.4.21). Catalysed by nicotinate phosphoribosyltransferase: L6E24_11155.
Nicotinate D-ribonucleotide => Nicotinate D-ribonucleoside. Nicotinate D-ribonucleotide + H2O <=> Nicotinate D-ribonucleoside + Orthophosphate (R03346, EC 3.1.3.5). Catalysed by 5'/3'-nucleotidase: surE (L6E24_11800).
Nicotinamide D-ribonucleotide <=> NAD+. ATP + Nicotinamide D-ribonucleotide <=> Diphosphate + NAD+ (R00137, EC 2.7.7.1). Catalysed by nicotinamide-nucleotide adenylyltransferase: L6E24_09980.
NAD+ => NADP+. ATP + NAD+ <=> ADP + NADP+ (R00104, EC 2.7.1.23). Catalysed by NAD+ kinase: L6E24_13910.
Nicotinamide D-ribonucleotide => Nicotinamide-beta-riboside. Nicotinamide D-ribonucleotide + H2O <=> Nicotinamide-beta-riboside + Orthophosphate (R02323, EC 3.1.3.5). Catalysed by 5'/3'-nucleotidase: surE.
